Organism: Corynebacterium pollutisoli. Proteins placed by automatic annotation (unreviewed entries).

Sub-pathway: L-valine from pyruvate
Step 1 of 4: acetolactate synthase (EC 2.2.1.6). Genes: SAMN06295981_0967 (A0A1X7IU23), SAMN06295981_1638 (A0A1X7JIS5), SAMN06295981_1639 (A0A1X7JJD7)
  2 pyruvate + H(+) = (2S)-2-acetolactate + CO2 [RHEA:25249]
Step 2 of 4: ketol-acid reductoisomerase (NADP(+)) (EC 1.1.1.86); ketol-acid reductoisomerase [NAD(P)(+)] (EC 1.1.1.383). Genes: ilvC (SAMN06295981_1637, A0A1X7JIK3)
  (2R)-2,3-dihydroxy-3-methylbutanoate + NADP(+) = (2S)-2-acetolactate + NADPH + H(+) [RHEA:22068]
  (2R,3R)-2,3-dihydroxy-3-methylpentanoate + NADP(+) = (S)-2-ethyl-2-hydroxy-3-oxobutanoate + NADPH + H(+) [RHEA:13493]
Step 3 of 4: dihydroxy-acid dehydratase (EC 4.2.1.9). Genes: ilvD (SAMN06295981_1642, A0A1X7JIU8)
  (2R)-2,3-dihydroxy-3-methylbutanoate = 3-methyl-2-oxobutanoate + H2O [RHEA:24809]
  (2R,3R)-2,3-dihydroxy-3-methylpentanoate = (S)-3-methyl-2-oxopentanoate + H2O [RHEA:27694]
Step 3 of 4: dihydroxy-acid dehydratase (EC 4.2.1.9). Genes: ilvD (SAMN06295981_2083, A0A1X7JZ55)
  (2R,3R)-2,3-dihydroxy-3-methylpentanoate = (S)-3-methyl-2-oxopentanoate + H2O [RHEA:27694]
  (2R)-2,3-dihydroxy-3-methylbutanoate = 3-methyl-2-oxobutanoate + H2O [RHEA:24809]
Step 4 of 4: branched-chain-amino-acid transaminase (EC 2.6.1.42). Genes: SAMN06295981_0367 (A0A1X7I2R3)
  L-isoleucine + 2-oxoglutarate = (S)-3-methyl-2-oxopentanoate + L-glutamate [RHEA:24801]
  L-leucine + 2-oxoglutarate = 4-methyl-2-oxopentanoate + L-glutamate [RHEA:18321]
  L-valine + 2-oxoglutarate = 3-methyl-2-oxobutanoate + L-glutamate [RHEA:24813]

Pathway: L-valine biosynthesis (amino-acid biosynthesis) in Corynebacterium pollutisoli.
